Protein glycosylation in Taenia asiatica

Class: Protein modification. Proteins placed by automatic annotation (unreviewed entries).

Member: alpha-1,3-mannosyl-glycoprotein 2-beta-N-acetylglucosaminyltransferase (EC 2.4.1.101). Genes: TASK_LOCUS4019 (A0A3P6PL65)
  N(4)-(alpha-D-Man-(1->3)-[alpha-D-Man-(1->3)-[alpha-D-Man-(1->6)]-alpha-D-Man-(1->6)]-beta-D-Man-(1->4)-beta-D-GlcNAc-(1->4)-beta-D-GlcNAc)-L-asparaginyl-[protein] (N-glucan mannose isomer 5A1,2) + UDP-N-acetyl-alpha-D-glucosamine = N(4)-{beta-D-GlcNAc-(1->2)-alpha-D-Man-(1->3)-[alpha-D-Man-(1->3)-[alpha-D-Man-(1->6)]-alpha-D-Man-(1->6)]-beta-D-Man-(1->4)-beta-D-GlcNAc-(1->4)-beta-D-GlcNAc}-L-asparaginyl-[protein] + UDP + H(+) [RHEA:11456]
Member: UDP-N-acetylglucosamine--dolichyl-phosphate N-acetylglucosaminephosphotransferase (EC 2.7.8.15). Genes: TASK_LOCUS703 (A0A0R3VTV8)
  a di-trans,poly-cis-dolichyl phosphate + UDP-N-acetyl-alpha-D-glucosamine = an N-acetyl-alpha-D-glucosaminyl-diphospho-di-trans,poly-cis-dolichol + UMP [RHEA:13289]
Member: dolichyldiphosphatase (EC 3.6.1.43). Genes: TASK_LOCUS7852 (A0A158R9V1)
  a di-trans,poly-cis-dolichyl diphosphate + H2O = a di-trans,poly-cis-dolichyl phosphate + phosphate + H(+) [RHEA:14385]
Member: dolichyl-phosphate beta-D-mannosyltransferase (EC 2.4.1.83). Genes: TASK_LOCUS815 (A0A0R3VU49)
  a di-trans,poly-cis-dolichyl phosphate + GDP-alpha-D-mannose = a di-trans,poly-cis-dolichyl beta-D-mannosyl phosphate + GDP [RHEA:21184]
Member: dolichyl-diphosphooligosaccharide--protein glycotransferase (EC 2.4.99.18). Genes: TASK_LOCUS3902 (A0A0R3W282)
  a di-trans,poly-cis-dolichyl diphosphooligosaccharide + L-asparaginyl-[protein] = N(4)-(oligosaccharide-(1->4)-N-acetyl-beta-D-glucosaminyl-(1->4)-N-acetyl-beta-D-glucosaminyl)-L-asparaginyl-[protein] + a di-trans,poly-cis-dolichyl diphosphate + H(+) [RHEA:22980]
Member: galactosylgalactosylxylosylprotein 3-beta-glucuronosyltransferase (EC 2.4.1.135). Genes: TASK_LOCUS1776 (A0A0R3VWI1), TASK_LOCUS2777 (A0A0R3VZD2), TASK_LOCUS8082 (A0A0R3WBQ2), TASK_LOCUS9303 (A0A0R3WEP5), TASK_LOCUS9663 (A0A0R3WFL9), TASK_LOCUS7462 (A0A158R9M2), TASK_LOCUS6422 (A0A3P6PUS7)
  3-O-(beta-D-galactosyl-(1->3)-beta-D-galactosyl-(1->4)-beta-D-xylosyl)-L-seryl-[protein] + UDP-alpha-D-glucuronate = 3-O-(beta-D-GlcA-(1->3)-beta-D-Gal-(1->3)-beta-D-Gal-(1->4)-beta-D-Xyl)-L-seryl-[protein] + UDP + H(+) [RHEA:24168]
Member: GDP-Man:Man1GlcNAc2-PP-dolichol alpha-1,3-mannosyltransferase (EC 2.4.1.132); GDP-Man:Man2GlcNAc2-PP-dolichol alpha-1,6-mannosyltransferase (EC 2.4.1.257). Genes: TASK_LOCUS1751 (A0A0R3VWF6)
  a beta-D-Man-(1->4)-beta-D-GlcNAc-(1->4)-alpha-D-GlcNAc-diphospho-di-trans,poly-cis-dolichol + GDP-alpha-D-mannose = an alpha-D-Man-(1->3)-beta-D-Man-(1->4)-beta-D-GlcNAc-(1->4)-alpha-D-GlcNAc-diphospho-di-trans,poly-cis-dolichol + GDP + H(+) [RHEA:29515]
  an alpha-D-Man-(1->3)-beta-D-Man-(1->4)-beta-D-GlcNAc-(1->4)-alpha-D-GlcNAc-diphospho-di-trans,poly-cis-dolichol + GDP-alpha-D-mannose = an alpha-D-Man-(1->3)-[alpha-D-Man-(1->6)]-beta-D-Man-(1->4)-beta-D-GlcNAc-(1->4)-alpha-D-GlcNAc-diphospho-di-trans,poly-cis-dolichol + GDP + H(+) [RHEA:29519]
Member: dolichyl-P-Man:Man7GlcNAc2-PP-dolichol alpha-1,6-mannosyltransferase (EC 2.4.1.260). Genes: TASK_LOCUS7758 (A0A3P6QFH5)
  an alpha-D-Man-(1->2)-alpha-D-Man-(1->2)-alpha-D-Man-(1->3)-[alpha-D-Man-(1->2)-alpha-D-Man-(1->3)-alpha-D-Man-(1->6)]-beta-D-Man-(1->4)-beta-D-GlcNAc-(1->4)-alpha-D-GlcNAc-diphospho-di-trans,poly-cis-dolichol + a di-trans,poly-cis-dolichyl beta-D-mannosyl phosphate = an alpha-D-Man-(1->2)-alpha-D-Man-(1->2)-alpha-D-Man-(1->3)-[alpha-D-Man-(1->2)-alpha-D-Man-(1->3)-[alpha-D-Man-(1->6)]-alpha-D-Man-(1->6)]-beta-D-Man-(1->4)-beta-D-GlcNAc-(1->4)-alpha-D-GlcNAc-diphospho-di-trans,poly-cis-dolichol + a di-trans,poly-cis-dolichyl phosphate + H(+) [RHEA:29535]
Member. Genes: TASK_LOCUS8947 (A0A3P6RBQ2)
  N(4)-(alpha-D-Man-(1->2)-alpha-D-Man-(1->2)-alpha-D-Man-(1->3)-[alpha-D-Man-(1->2)-alpha-D-Man-(1->3)-[alpha-D-Man-(1->2)-alpha-D-Man-(1->6)]-alpha-D-Man-(1->6)]-beta-D-Man-(1->4)-beta-D-GlcNAc-(1->4)-beta-D-GlcNAc)-L-asparaginyl-[protein] (N-glucan mannose isomer 9A1,2,3B1,2,3) + UDP-alpha-D-glucose = N(4)-(alpha-D-Glc-(1->3)-alpha-D-Man-(1->2)-alpha-D-Man-(1->2)-alpha-D-Man-(1->3)-[alpha-D-Man-(1->2)-alpha-D-Man-(1->3)-[alpha-D-Man-(1->2)-alpha-D-Man-(1->6)]-alpha-D-Man-(1->6)]-beta-D-Man-(1->4)-beta-D-GlcNAc-(1->4)-beta-D-GlcNAc)-L-asparaginyl-[protein] + UDP + H(+) [RHEA:61304]
Member: polyprenal reductase (EC 1.3.1.94). Genes: TASK_LOCUS8048 (A0A0R3WBM2)
  a di-trans,poly-cis-dolichal + NADP(+) = a di-trans,poly-cis-polyprenal + NADPH + H(+) [RHEA:80727]
Other members. Genes: TASK_LOCUS643 (A0A0R3VTQ8), TASK_LOCUS647 (A0A0R3VTR0), TASK_LOCUS671 (A0A0R3VTT2), TASK_LOCUS1627 (A0A0R3VW32), TASK_LOCUS2368 (A0A0R3VY73), TASK_LOCUS2486 (A0A0R3VYJ1), TASK_LOCUS2729 (A0A0R3VZ84), TASK_LOCUS2978 (A0A0R3VZY3), TASK_LOCUS4453 (A0A0R3W3F9), TASK_LOCUS4973 (A0A0R3W4K7), TASK_LOCUS5788 (A0A0R3W6G4), TASK_LOCUS6586 (A0A0R3W8B3), TASK_LOCUS6939 (A0A0R3W943), TASK_LOCUS7030 (A0A0R3W9B6), TASK_LOCUS7106 (A0A0R3W9H8), TASK_LOCUS7391 (A0A0R3WA52), TASK_LOCUS7942 (A0A0R3WBD2), TASK_LOCUS8457 (A0A0R3WCL8), TASK_LOCUS9426 (A0A0R3WF06), TASK_LOCUS9699 (A0A0R3WFQ5), TASK_LOCUS9792 (A0A0R3WFZ8), TASK_LOCUS9962 (A0A0R3WGG8), TASK_LOCUS4523 (A0A158R7W9), TASK_LOCUS5790 (A0A158R8N6), TASK_LOCUS6077 (A0A158R8T9), TASK_LOCUS7291 (A0A158R9I2), TASK_LOCUS7333 (A0A158R9J0), TASK_LOCUS1525 (A0A3P6NFE1), TASK_LOCUS9500 (A0A3P6QSM7)
